L-histidine degradation into L-glutamate in Microbacterium rhizomatis

Class: Amino-acid degradation. Proteins placed by automatic annotation (unreviewed entries).

Sub-pathway: N-formimidoyl-L-glutamate from L-histidine
Step 1 of 3: histidine ammonia-lyase (EC 4.3.1.3). Genes: hutH (F6B43_17565, A0A5J5IWQ8)
  L-histidine = trans-urocanate + NH4(+) [RHEA:21232]
Step 2 of 3: urocanate hydratase (EC 4.2.1.49). Genes: hutU (F6B43_17570, A0A5J5J038)
  4-imidazolone-5-propanoate = trans-urocanate + H2O [RHEA:13101]
Step 3 of 3: imidazolonepropionase (EC 3.5.2.7). Genes: hutI (F6B43_17575, A0A5J5IW89)
  4-imidazolone-5-propanoate + H2O = N-formimidoyl-L-glutamate [RHEA:23660]
